Organism: Streptococcus equi subsp. zooepidemicus H70. Proteins placed by automatic annotation (unreviewed entries).

Sub-pathway: UDP-N-acetyl-alpha-D-glucosamine from N-acetyl-alpha-D-glucosamine 1-phosphate
Step 1 of 1: UDP-N-acetylglucosamine diphosphorylase (EC 2.7.7.23); glucosamine-1-phosphate N-acetyltransferase (EC 2.3.1.157). Genes: glmU (SZO_01730, C0MF72), glmU (SZO_04770, C0MHF1)
  N-acetyl-alpha-D-glucosamine 1-phosphate + UTP + H(+) = UDP-N-acetyl-alpha-D-glucosamine + diphosphate [RHEA:13509]
  alpha-D-glucosamine 1-phosphate + acetyl-CoA = N-acetyl-alpha-D-glucosamine 1-phosphate + CoA + H(+) [RHEA:13725]

Pathway: UDP-N-acetyl-alpha-D-glucosamine biosynthesis (nucleotide-sugar biosynthesis) in Streptococcus equi subsp. zooepidemicus H70.
